Tyrosine, Tryptophan, and Phenylalanine Metabolism in Acetobacter papayae JCM 25143
Subsystem of EMBL GEMs Acetobacter papayae JCM 25143, a genome-scale metabolic model of Acetobacter papayae JCM 25143. It holds 19 reactions and 13 genes.
The model file names no subsystems; reactions are grouped by the subsystem or pathway that their identifiers have in BiGG, VMH, KEGG or MetaCyc, so a group may be only a fragment of its pathway.

- D-Erythrose 4-phosphate + H2O + Phosphoenolpyruvate => 2-Dehydro-3-deoxy-D-arabino-heptonate 7-phosphate + Phosphate in the cytosol. 3-deoxy-D-arabino-heptulosonate 7-phosphate synthetase (EC 2.5.1.54), encoded by WP_025861269.1.
- 2-Dehydro-3-deoxy-D-arabino-heptonate 7-phosphate => 3-Dehydroquinate + Phosphate in the cytosol. 3-dehydroquinate synthase (EC 4.2.3.4), no gene assigned.
- 3-Dehydroquinate => 3-Dehydroshikimate + H2O in the cytosol. 3-dehydroquinate dehydratase, irreversible (EC 4.2.1.10), encoded by WP_035370571.1.
- 3-Dehydroshikimate + H+ + NADPH <=> NADP+ + Shikimate in the cytosol. Shikimate dehydrogenase (EC 1.1.1.282), no gene assigned.
- ATP + Shikimate => ADP + H+ + Shikimate 5-phosphate in the cytosol. Shikimate kinase (EC 2.7.1.71), no gene assigned.
- Phosphoenolpyruvate + Shikimate 5-phosphate <=> 5-O-(1-Carboxyvinyl)-3-phosphoshikimate + Phosphate in the cytosol. 3-phosphoshikimate 1-carboxyvinyltransferase (EC 2.5.1.19), no gene assigned.
- 5-O-(1-Carboxyvinyl)-3-phosphoshikimate => Chorismate + Phosphate in the cytosol. Chorismate synthase (EC 4.2.3.5), encoded by WP_025859638.1.
- Chorismate + L-Glutamine => Anthranilate + L-Glutamate + H+ + Pyruvate in the cytosol. Anthranilate synthase (EC 4.1.3.27), encoded by WP_035371352.1.
- Anthranilate + 5-Phospho-alpha-D-ribose 1-diphosphate => Diphosphate + N-(5-Phospho-D-ribosyl)anthranilate in the cytosol. Anthranilate phosphoribosyltransferase (EC 2.4.2.18), no gene assigned.
- N-(5-Phospho-D-ribosyl)anthranilate => 1-(2-Carboxyphenylamino)-1-deoxy-D-ribulose 5-phosphate in the cytosol. Phosphoribosylanthranilate isomerase (irreversible) (EC 5.3.1.24), encoded by WP_025859810.1.
- 1-(2-Carboxyphenylamino)-1-deoxy-D-ribulose 5-phosphate + H+ => C'-(3-Indolyl)-glycerol 3-phosphate + CO2 + H2O in the cytosol. Indole-3-glycerol-phosphate synthase (EC 4.1.1.48), encoded by WP_025859670.1.
- C'-(3-Indolyl)-glycerol 3-phosphate => Glyceraldehyde 3-phosphate + Indole in the cytosol. Tryptophan synthase (indoleglycerol phosphate) (EC 4.2.1.20), no gene assigned.
- 2-Oxoglutarate + L-Phenylalanine <=> L-Glutamate + Phenylpyruvate in the cytosol. Phenylalanine transaminase (EC 2.6.1.9), encoded by WP_025860107.1 or WP_025860293.1 or WP_035370576.1 or WP_081773429.1.
- 2-Oxoglutarate + L-Tyrosine <=> 3-(4-Hydroxyphenyl)pyruvate + L-Glutamate in the cytosol. Tyrosine transaminase (EC 2.6.1.1, 2.6.1.5, 2.6.1.57), encoded by WP_025860107.1 or WP_025860293.1 or WP_035370576.1 or WP_081773429.1.
- CoA + Phenylpyruvate + Ferredoxin (oxidized form 4:2) <=> CO2 + H+ + Phenylacetyl-CoA + Ferredoxin (reduced form 4:2) in the cytosol. Indolepyruvate ferredoxin oxidoreductase (phenylpyvurate), no gene assigned.
- Chorismate => Prephenate in the cytosol. Chorismate mutase (EC 5.4.99.5), encoded by WP_025861113.1.
- NAD+ + Prephenate => 3-(4-Hydroxyphenyl)pyruvate + CO2 + NADH in the cytosol. Prephenate dehydrogenase (EC 1.3.1.12), encoded by WP_025861113.1.
- H+ + Prephenate => CO2 + H2O + Phenylpyruvate in the cytosol. Prephenate dehydratase (EC 4.2.1.91), encoded by WP_025859651.1.
- H+ + Indolepyruvate <=> CO2 + Indole 3 acetaldehyde in the cytosol. Indole 3 pyruvate decarboxylase (EC 4.1.1.74), encoded by WP_025859940.1.